One subsystem of Gemmobacter-aquarius (paromita98/RECONSTRUCTION-OF-GENOME-SCALE-METABOLIC-MODEL), a genome-scale metabolic model of Paragemmobacter aquarius: 4 reactions and 3 genes.

- 2-Oxoglutarate + L-Tryptophan ⇌ L-Glutamate + Indolepyruvate in the cytosol. L-Tryptophan:2-oxoglutarate aminotransferase (EC 2.6.1.1, 2.6.1.57, 2.6.1.27), encoded by NZ_CP028918_1_2445599_2446780 or NZ_CP028918_1_351560_352732.
- 2-Oxoglutarate + 5-Hydroxy-L-tryptophan ⇌ L-Glutamate + 5-Hydroxyindolepyruvate in the cytosol. 5-Hydroxy-L-tryptophan:2-oxoglutarate aminotransferase (EC 2.6.1.1, 2.6.1.57, 2.6.1.27), encoded by NZ_CP028918_1_2445599_2446780 or NZ_CP028918_1_351560_352732.
- Chorismate → Prephenate in the cytosol. Chorismate pyruvatemutase (EC 5.4.99.5), encoded by NZ_CP028918_1_1897238_1895940.
- NAD + Prephenate → CO2 + NADH + p-hydroxyphenylpyruvate in the cytosol. Prephenate:NAD+ oxidoreductase(decarboxylating) (EC 1.3.1.12), no gene assigned.

Subsystem: L-tyrosine biosynthesis I